AGORA2 Peptostreptococcus anaerobius 653 L: Glycerophospholipid metabolism (part 2 of 2)
Organism: Peptostreptococcus anaerobius 653 L
167 reactions and 26 genes.
Reactions are grouped by the subsystem they have in other AGORA2 strains.

86. isopentadecanoyl-glycerol-3-phosphate O-acyltransferase (G3PATI15), EC 2.3.1.15
   Glycerol 3-phosphate + H+ + fa3coa,Iso-C15:0 CoA Isopentadecanoyl-CoA → 1-isopentadecanoyl-sn-glycerol 3-phosphate (13-methyl-tetradecanoyl, iso-C15) + CoA  (cytoplasm)
   Genes: plsY [HMPREF0631_RS04720] and plsX [HMPREF0631_RS00675]

87. isopentadecanoyl-1-acylglycerol-3-phosphate O-acyltransferase (ACOAAGPATI15), EC 2.3.1.51
   1-isopentadecanoyl-sn-glycerol 3-phosphate (13-methyl-tetradecanoyl, iso-C15) + fa3coa,Iso-C15:0 CoA Isopentadecanoyl-CoA → CoA + H+ + 1,2-diisopentadecanoyl-sn-glycerol 3-phosphate (13-methyl-tetradecanoyl, iso-C15)  (cytoplasm)
   Genes: HMPREF0631_RS07935

88. isopentadecanoyl-phosphatidate cytidylyltransferase (DASYNI15), EC 2.7.7.41
   CTP + H+ + 1,2-diisopentadecanoyl-sn-glycerol 3-phosphate (13-methyl-tetradecanoyl, iso-C15) → CDP-1,2-diisopentadecanoylglycerol (13-methyl-tetradecanoyl, iso-C15) + Diphosphate  (cytoplasm)
   Genes: HMPREF0631_RS06590 [WP_002844069.1] or HMPREF0631_RS06590

89. isopentadecanoyl-CDPdiacylglycerolsn-glycerol-3-phosphate 3-phosphatidyltransferase (PGSAI15), EC 2.7.8.5
   CDP-1,2-diisopentadecanoylglycerol (13-methyl-tetradecanoyl, iso-C15) + Glycerol 3-phosphate → CMP + H+ + Phosphatidylglycerophosphate (13-methyltetradecanoyl, iso-C15)  (cytoplasm)
   Genes: pgsA [HMPREF0631_RS08460] or pgsA [WP_002844516.1]

90. isohexadecanoyl-glycerol-3-phosphate O-acyltransferase (G3PATI16), EC 2.3.1.15
   Glycerol 3-phosphate + H+ + fa6coa,Iso-C16:0 CoA Isohexadecanoyl-CoA → 1-isohexadecanoyl-sn-glycerol 3-phosphate (14-methyl-pentadecanoyl, iso-C16) + CoA  (cytoplasm)
   Genes: plsX [HMPREF0631_RS00675] and plsY [HMPREF0631_RS04720]

91. isohexadecanoyl-1-acylglycerol-3-phosphate O-acyltransferase (ACOAAGPATI16), EC 2.3.1.51
   1-isohexadecanoyl-sn-glycerol 3-phosphate (14-methyl-pentadecanoyl, iso-C16) + fa6coa,Iso-C16:0 CoA Isohexadecanoyl-CoA → CoA + H+ + 1,2-diisohexadecanoyl-sn-glycerol 3-phosphate (14-methyl-pentadecanoyl, iso-C16)  (cytoplasm)
   Genes: HMPREF0631_RS07935

92. isohexadecanoyl-phosphatidate cytidylyltransferase (DASYNI16), EC 2.7.7.41
   CTP + H+ + 1,2-diisohexadecanoyl-sn-glycerol 3-phosphate (14-methyl-pentadecanoyl, iso-C16) → CDP-1,2-diisohexadecanoylglycerol (14-methyl-pentadecanoyl, iso-C16) + Diphosphate  (cytoplasm)
   Genes: HMPREF0631_RS06590 or HMPREF0631_RS06590 [WP_002844069.1]

93. isohexadecanoyl-CDPdiacylglycerolsn-glycerol-3-phosphate 3-phosphatidyltransferase (PGSAI16), EC 2.7.8.5
   CDP-1,2-diisohexadecanoylglycerol (14-methyl-pentadecanoyl, iso-C16) + Glycerol 3-phosphate → CMP + H+ + Phosphatidylglycerophosphate (14-methylpentadecanoyl, iso-C16)  (cytoplasm)
   Genes: pgsA [HMPREF0631_RS08460] or pgsA [WP_002844516.1]

94. isoheptadecanoyl-glycerol-3-phosphate O-acyltransferase (G3PATI17), EC 2.3.1.15
   Glycerol 3-phosphate + fa11coa, Iso-C17:0 CoA Isoheptadecanoyl-CoA → 1-isoheptadecanoyl-sn-glycerol 3-phosphate (15-methyl-hexadecanoyl, iso-C17) + CoA  (cytoplasm)
   Genes: plsY [HMPREF0631_RS04720] and plsX [HMPREF0631_RS00675]

95. isoheptadecanoyl-1-acylglycerol-3-phosphate O-acyltransferase (ACOAAGPATI17), EC 2.3.1.51
   1-isoheptadecanoyl-sn-glycerol 3-phosphate (15-methyl-hexadecanoyl, iso-C17) + fa11coa, Iso-C17:0 CoA Isoheptadecanoyl-CoA → CoA + 1,2-diisoheptadecanoyl-sn-glycerol 3-phosphate (15-methyl-hexadecanoyl, iso-C17)  (cytoplasm)
   Genes: HMPREF0631_RS07935

96. isoheptadecanoyl-phosphatidate cytidylyltransferase (DASYNI17), EC 2.7.7.41
   CTP + H+ + 1,2-diisoheptadecanoyl-sn-glycerol 3-phosphate (15-methyl-hexadecanoyl, iso-C17) → CDP-1,2-diisoheptadecanoylglycerol (15-methyl-hexadecanoyl, iso-C17) + Diphosphate  (cytoplasm)
   Genes: HMPREF0631_RS06590 or HMPREF0631_RS06590 [WP_002844069.1]

97. isoheptadecanoyl-CDPdiacylglycerolsn-glycerol-3-phosphate 3-phosphatidyltransferase (PGSAI17), EC 2.7.8.5
   CDP-1,2-diisoheptadecanoylglycerol (15-methyl-hexadecanoyl, iso-C17) + Glycerol 3-phosphate → CMP + H+ + Phosphatidylglycerophosphate (15-methyl-hexadecanoyl, iso-C17)  (cytoplasm)
   Genes: pgsA [WP_002844516.1] or pgsA [HMPREF0631_RS08460]

98. isoheptadecanoyl-Phosphatidylglycerophosphate phosphohydrolase (PGPPI17), EC 3.1.3.27
   H2O + Phosphatidylglycerophosphate (15-methyl-hexadecanoyl, iso-C17) → Phosphatidylglycerol (15-methyl-hexadecanoyl, iso-C17) + phosphate  (cytoplasm)

99. isoheptadecanoyl-CDPdiacylglycerol-serine O-phosphatidyltransferase (PSSAI17), EC 2.7.8.8
   CDP-1,2-diisoheptadecanoylglycerol (15-methyl-hexadecanoyl, iso-C17) + L-serine → CMP + H+ + Phosphatidylserine (15-methyl-hexadecanoyl, iso-C17)  (cytoplasm)

100. isoheptadecanoyl-phosphatidylserine decarboxylase (PSDI17), EC 4.1.1.65
   H+ + Phosphatidylserine (15-methyl-hexadecanoyl, iso-C17) → CO2 + Phosphatidylethanolamine (15-methyl-hexadecanoyl, iso-C17)  (cytoplasm)

101. isoheptadecanoyl-phosphatidic acid phosphatase (PAI17P), EC 3.1.3.4
   H2O + 1,2-diisoheptadecanoyl-sn-glycerol 3-phosphate (15-methyl-hexadecanoyl, iso-C17) → 1,2-Diisoheptadecanoyl-sn-glycerol + phosphate  (cytoplasm)

102. isoheptadecanoyl-Diacylglycerol kinase (IHDGK), EC 2.7.1.107
   1,2-Diisoheptadecanoyl-sn-glycerol + ATP → ADP + H+ + 1,2-diisoheptadecanoyl-sn-glycerol 3-phosphate (15-methyl-hexadecanoyl, iso-C17)  (cytoplasm)
   Genes: HMPREF0631_RS08380 or HMPREF0631_RS08380 [WP_002844453.1]

103. glycerol-3-phosphate cytidylyltransferase (G3PCT), EC 2.7.7.39
   CTP + Glycerol 3-phosphate + H+ → CDPglycerol + Diphosphate  (cytoplasm)

104. glycerol-3-phosphate dehydrogenase (NADP) (G3PD2), EC 1.1.1.94
   Glycerol 3-phosphate + NADP+ → Dihydroxyacetone phosphate + H+ + NADPH  (cytoplasm)
   Genes: HMPREF0631_RS04715 or HMPREF0631_RS04715

105. glycerol-3-phosphate dehydrogenase (ubiquinone-8) (G3PD5), EC 1.1.99.5
   Glycerol 3-phosphate + Ubiquinone-8 → Dihydroxyacetone phosphate + Ubiquinol-8  (cytoplasm)
   Genes: HMPREF0631_RS04715 [WP_002843802.1] or HMPREF0631_RS06540

106. glycerol 3 phosphate dehydrogenase FAD irreversible (G3PD8i)
   FAD + Glycerol 3-phosphate → Dihydroxyacetone phosphate + FADH2  (cytoplasm)
   Genes: HMPREF0631_RS06540 or HMPREF0631_RS04715 [WP_002843802.1]

107. Glycerophosphodiester glycerophosphohydrolase (GPDGPH)
   Glycerophosphodiester + H2O ⇌ Glycerol 3-phosphate + H+ + alcohol  (cytoplasm)
   Genes: HMPREF0631_RS07465 [WP_002844241.1]

108. Phosphatidylserine syntase (n-C18:0) (PSSA180), EC 2.7.8.8
   CDP-1,2-dioctadecanoylglycerol + L-serine → CMP + H+ + phosphatidylserine (dioctadecanoyl, n-C18:0)  (cytoplasm)

109. Phosphatidylserine decarboxylase (n-C18:0) (PSD180), EC 4.1.1.65
   H+ + phosphatidylserine (dioctadecanoyl, n-C18:0) → CO2 + phosphatidylethanolamine (dioctadecanoyl, n-C18:0)  (cytoplasm)

110. anteisopentadecanoyl-UDP-glucosyltransferase (monoglucosyl) (AIPDUDPMG)
   1,2-Dianteisopentadecanoyl-sn-glycerol + UDPglucose ⇌ H+ + Monoglucosyl-1,2 dianteisopentadecanoylglycerol + UDP  (cytoplasm)
   Genes: HMPREF0631_RS00355

111. anteisopentadecanoyl-UDP-glucosyltransferase (diglucosyl) (AIPDUDPG)
   Monoglucosyl-1,2 dianteisopentadecanoylglycerol + UDPglucose ⇌ Diglucosyl-1,2 dianteisopentadecanoylglycerol + H+ + UDP  (cytoplasm)
   Genes: HMPREF0631_RS00355

112. diacylglycerol kinase (n-C12:0) (DAGK120), EC 2.7.1.107
   1,2-Diacyl-sn-glycerol (didodecanoyl, n-C12:0) + ATP → ADP + H+ + 1,2-didodecanoyl-sn-glycerol 3-phosphate  (cytoplasm)
   Genes: HMPREF0631_RS08380 [WP_002844453.1] or HMPREF0631_RS08380

113. diacylglycerol kinase (n-C14:0) (DAGK140), EC 2.7.1.107
   1,2-Diacyl-sn-glycerol (ditetradecanoyl, n-C14:0) + ATP → ADP + H+ + 1,2-ditetradecanoyl-sn-glycerol 3-phosphate  (cytoplasm)
   Genes: HMPREF0631_RS08380 or HMPREF0631_RS08380 [WP_002844453.1]

114. diacylglycerol kinase (n-C14:1) (DAGK141), EC 2.7.1.107
   1,2-Diacyl-sn-glycerol (ditetradec-7-enoyl, n-C14:1) + ATP → ADP + H+ + 1,2-ditetradec-7-enoyl-sn-glycerol 3-phosphate  (cytoplasm)
   Genes: HMPREF0631_RS08380 [WP_002844453.1] or HMPREF0631_RS08380

115. diacylglycerol kinase (n-C16:0) (DAGK160), EC 2.7.1.107
   1,2-Diacyl-sn-glycerol (dihexadecanoyl, n-C16:0) + ATP → ADP + H+ + 1,2-dihexadecanoyl-sn-glycerol 3-phosphate  (cytoplasm)
   Genes: HMPREF0631_RS08380 [WP_002844453.1] or HMPREF0631_RS08380

116. diacylglycerol kinase (n-C16:1) (DAGK161), EC 2.7.1.107
   1,2-Diacyl-sn-glycerol (dihexadec-9-enoyl, n-C16:1) + ATP → ADP + H+ + 1,2-dihexadec-9-enoyl-sn-glycerol 3-phosphate  (cytoplasm)
   Genes: HMPREF0631_RS08380 [WP_002844453.1] or HMPREF0631_RS08380

117. diacylglycerol kinase (n-C18:0) (DAGK180), EC 2.7.1.107
   1,2-Diacyl-sn-glycerol (dioctadecanoyl, n-C18:0) + ATP → ADP + H+ + 1,2-dioctadecanoyl-sn-glycerol 3-phosphate  (cytoplasm)
   Genes: HMPREF0631_RS08380 [WP_002844453.1] or HMPREF0631_RS08380

118. diacylglycerol kinase (n-C18:1) (DAGK181), EC 2.7.1.107
   1,2-Diacyl-sn-glycerol (dioctadec-11-enoyl, n-C18:1) + ATP → ADP + H+ + 1,2-dioctadec-11-enoyl-sn-glycerol 3-phosphate  (cytoplasm)
   Genes: HMPREF0631_RS08380 or HMPREF0631_RS08380 [WP_002844453.1]

119. Ethanolamine-Phosphate Cytidylyltransferase (EPCTX), EC 2.7.7.14
   (2-Aminoethyl)phosphonate + CTP + H+ → CMP-2-aminoethylphosphonate + Diphosphate  (cytoplasm)
   Genes: nadD [HMPREF0631_RS09045]

120. Glycerol 1,2-cyclic phosphate 2-glycerophosphohydrolase (GCPGPH)
   Glycerol 1,2-cyclic phosphate + H2O ⇌ DL-Glyceryl 1-phosphate  (cytoplasm)
   Genes: HMPREF0631_RS07465 [WP_002844241.1]

121. Glycerophosphodiester Phosphodiesterase (Glycerophosphocholine) (GPDDA1), EC 3.1.4.2, 3.1.4.46
   sn-Glycero-3-phosphocholine + H2O → Choline + Glycerol 3-phosphate + H+  (cytoplasm)
   Genes: HMPREF0631_RS01095 [WP_002842785.1] or HMPREF0631_RS07465 or HMPREF0631_RS07465 [WP_002844241.1]

122. Choline dehydrogenase (NADP) (CHOLDH)
   Choline + NADP+ ⇌ betaine aldehyde + H+ + NADPH  (cytoplasm)
   Genes: adhE [HMPREF0631_RS01755] or HMPREF0631_RS04940 [WP_002843763.1] or HMPREF0631_RS04940

123. anteisopentadecanoyl-Diacylglycerol kinase (IAPDGK), EC 2.7.1.107
   1,2-Dianteisopentadecanoyl-sn-glycerol + ATP → ADP + H+ + 1,2-dianteisopentadecanoyl-sn-glycerol 3-phosphate (12-methyl-tetradecanoyl, anteiso-C15)  (cytoplasm)
   Genes: HMPREF0631_RS08380 or HMPREF0631_RS08380 [WP_002844453.1]

124. isohexadecanoyl-Diacylglycerol kinase (IHXDGK), EC 2.7.1.107
   1,2-Diisohexadecanoyl-sn-glycerol + ATP → ADP + H+ + 1,2-diisohexadecanoyl-sn-glycerol 3-phosphate (14-methyl-pentadecanoyl, iso-C16)  (cytoplasm)
   Genes: HMPREF0631_RS08380 or HMPREF0631_RS08380 [WP_002844453.1]

125. isopentadecanoyl-Diacylglycerol kinase (IPDGK), EC 2.7.1.107
   1,2-Diisopentadecanoyl-sn-glycerol + ATP → ADP + H+ + 1,2-diisopentadecanoyl-sn-glycerol 3-phosphate (13-methyl-tetradecanoyl, iso-C15)  (cytoplasm)
   Genes: HMPREF0631_RS08380 or HMPREF0631_RS08380 [WP_002844453.1]

126. isotetradecanoyl-Diacylglycerol kinase (ITDGK), EC 2.7.1.107
   1,2-Diisotetradecanoyl-sn-glycerol + ATP → ADP + H+ + 1,2-diisotetradecanoyl-sn-glycerol 3-phosphate (12-methyl-tridecanoyl, iso-C14)  (cytoplasm)
   Genes: HMPREF0631_RS08380 [WP_002844453.1] or HMPREF0631_RS08380

127. Lysolecithin 2,3-acylmutase (LPCHOL23AM)
   2-Acyl-Sn-Glycero-3-Phosphocholine ⇌ lysophosphatidylcholine  (cytoplasm)
   Genes: glmM [HMPREF0631_RS07150] or glmM [WP_002844162.1]

128. Lysophospholipase L1 (2-acylglycerophosphoethanolamine, n-C12:0) (LPLIPAL1E120), EC 3.1.1.5
   1-Acyl-sn-glycero-3-phosphoethanolamine (n-C12:0) + H2O → laurate + sn-Glycero-3-phosphoethanolamine + H+  (cytoplasm)
   Genes: HMPREF0631_RS03600 [WP_002843484.1] or HMPREF0631_RS03600

129. Glycerophosphodiester phosphodiesterase (Glycerophosphoethanolamine) (GPDDA2), EC 3.1.4.46
   sn-Glycero-3-phosphoethanolamine + H2O → Ethanolamine + Glycerol 3-phosphate + H+  (cytoplasm)
   Genes: HMPREF0631_RS01095 [WP_002842785.1] or HMPREF0631_RS07465 or HMPREF0631_RS07465 [WP_002844241.1]

130. Lysophospholipase L1 (2-acylglycerophosphoethanolamine, n-C14:0) (LPLIPAL1E140), EC 3.1.1.5
   1-Acyl-sn-glycero-3-phosphoethanolamine (n-C14:0) + H2O → sn-Glycero-3-phosphoethanolamine + H+ + tetradecanoate (n-C14:0)  (cytoplasm)
   Genes: HMPREF0631_RS03600 or HMPREF0631_RS03600 [WP_002843484.1]

131. Lysophospholipase L1 (2-acylglycerophosphoethanolamine, n-C14:1) (LPLIPAL1E141), EC 3.1.1.5
   1-Acyl-sn-glycero-3-phosphoethanolamine (n-C14:1) + H2O → sn-Glycero-3-phosphoethanolamine + H+ + tetradecenoate (n-C14:1)  (cytoplasm)
   Genes: HMPREF0631_RS03600 or HMPREF0631_RS03600 [WP_002843484.1]

132. Lysophospholipase L1 (2-acylglycerophosphoethanolamine, n-C16:0) (LPLIPAL1E160), EC 3.1.1.5
   1-Acyl-sn-glycero-3-phosphoethanolamine (n-C16:0) + H2O → sn-Glycero-3-phosphoethanolamine + H+ + Hexadecanoate (n-C16:0)  (cytoplasm)
   Genes: HMPREF0631_RS03600 [WP_002843484.1] or HMPREF0631_RS03600

133. Lysophospholipase L1 (2-acylglycerophosphoethanolamine, n-C16:1) (LPLIPAL1E161), EC 3.1.1.5
   1-Acyl-sn-glycero-3-phosphoethanolamine (n-C16:1) + H2O → sn-Glycero-3-phosphoethanolamine + H+ + Hexadecenoate (n-C16:1)  (cytoplasm)
   Genes: HMPREF0631_RS03600 [WP_002843484.1] or HMPREF0631_RS03600

134. Lysophospholipase L1 (2-acylglycerophosphoethanolamine, n-C18:0) (LPLIPAL1E180), EC 3.1.1.5
   1-Acyl-sn-glycero-3-phosphoethanolamine (n-C18:0) + H2O → sn-Glycero-3-phosphoethanolamine + H+ + octadecanoate (n-C18:0)  (cytoplasm)
   Genes: HMPREF0631_RS03600 [WP_002843484.1] or HMPREF0631_RS03600

135. Lysophospholipase L1 (2-acylglycerophosphoethanolamine, n-C18:1) (LPLIPAL1E181), EC 3.1.1.5
   1-Acyl-sn-glycero-3-phosphoethanolamine (n-C18:1) + H2O → sn-Glycero-3-phosphoethanolamine + H+ + octadecenoate (n-C18:1)  (cytoplasm)
   Genes: HMPREF0631_RS03600 [WP_002843484.1] or HMPREF0631_RS03600

136. Lysophospholipase L1 (2-acylglycerophosphoglycerol, n-C12:0) (LPLIPAL1G120), EC 3.1.1.5
   1-Acyl-sn-glycero-3-phosphoglycerol (n-C12:0) + H2O → laurate + Glycerophosphoglycerol + H+  (cytoplasm)
   Genes: HMPREF0631_RS03600 or HMPREF0631_RS03600 [WP_002843484.1]

137. Glycerophosphodiester phosphodiesterase (Glycerophosphoglycerol) (GPDDA4), EC 3.1.4.46
   Glycerophosphoglycerol + H2O → Glycerol 3-phosphate + Glycerol + H+  (cytoplasm)
   Genes: HMPREF0631_RS01095 [WP_002842785.1] or HMPREF0631_RS07465

138. Lysophospholipase L1 (2-acylglycerophosphoglycerol, n-C14:0) (LPLIPAL1G140), EC 3.1.1.5
   1-Acyl-sn-glycero-3-phosphoglycerol (n-C14:0) + H2O → Glycerophosphoglycerol + H+ + tetradecanoate (n-C14:0)  (cytoplasm)
   Genes: HMPREF0631_RS03600 [WP_002843484.1] or HMPREF0631_RS03600

139. Lysophospholipase L1 (2-acylglycerophosphoglycerol, n-C14:1) (LPLIPAL1G141), EC 3.1.1.5
   1-Acyl-sn-glycero-3-phosphoglycerol (n-C14:1) + H2O → Glycerophosphoglycerol + H+ + tetradecenoate (n-C14:1)  (cytoplasm)
   Genes: HMPREF0631_RS03600 or HMPREF0631_RS03600 [WP_002843484.1]

140. Lysophospholipase L1 (2-acylglycerophosphoglycerol, n-C16:0) (LPLIPAL1G160), EC 3.1.1.5
   1-Acyl-sn-glycero-3-phosphoglycerol (n-C16:0) + H2O → Glycerophosphoglycerol + H+ + Hexadecanoate (n-C16:0)  (cytoplasm)
   Genes: HMPREF0631_RS03600 [WP_002843484.1] or HMPREF0631_RS03600

141. Lysophospholipase L1 (2-acylglycerophosphoglycerol, n-C16:1) (LPLIPAL1G161), EC 3.1.1.5
   1-Acyl-sn-glycero-3-phosphoglycerol (n-C16:1) + H2O → Glycerophosphoglycerol + H+ + Hexadecenoate (n-C16:1)  (cytoplasm)
   Genes: HMPREF0631_RS03600 or HMPREF0631_RS03600 [WP_002843484.1]

142. Lysophospholipase L1 (2-acylglycerophosphoglycerol, n-C18:0) (LPLIPAL1G180), EC 3.1.1.5
   1-Acyl-sn-glycero-3-phosphoglycerol (n-C18:0) + H2O → Glycerophosphoglycerol + H+ + octadecanoate (n-C18:0)  (cytoplasm)
   Genes: HMPREF0631_RS03600 or HMPREF0631_RS03600 [WP_002843484.1]

143. Lysophospholipase L1 (2-acylglycerophosphoglycerol, n-C18:1) (LPLIPAL1G181), EC 3.1.1.5
   1-Acyl-sn-glycero-3-phosphoglycerol (n-C18:1) + H2O → Glycerophosphoglycerol + H+ + octadecenoate (n-C18:1)  (cytoplasm)
   Genes: HMPREF0631_RS03600 [WP_002843484.1] or HMPREF0631_RS03600

144. Lysophospholipase L2 (2-acylglycerophosphotidate, n-C12:0) (LPLIPAL2A120), EC 3.1.1.5
   2-dodecanoyl-sn-glycerol 3-phosphate + H2O → laurate + Glycerol 3-phosphate + 2 H+  (cytoplasm)
   Genes: HMPREF0631_RS03600 [WP_002843484.1] or HMPREF0631_RS03600

145. Lysophospholipase L2 (2-acylglycerophosphotidate, n-C14:0) (LPLIPAL2A140), EC 3.1.1.5
   2-tetradecanoyl-sn-glycerol 3-phosphate + H2O → Glycerol 3-phosphate + 2 H+ + tetradecanoate (n-C14:0)  (cytoplasm)
   Genes: HMPREF0631_RS03600 [WP_002843484.1] or HMPREF0631_RS03600

146. Lysophospholipase L2 (2-acylglycerophosphotidate, n-C14:1) (LPLIPAL2A141), EC 3.1.1.5
   2-tetradec-7-enoyl-sn-glycerol 3-phosphate + H2O → Glycerol 3-phosphate + 2 H+ + tetradecenoate (n-C14:1)  (cytoplasm)
   Genes: HMPREF0631_RS03600 [WP_002843484.1] or HMPREF0631_RS03600

147. Lysophospholipase L2 (2-acylglycerophosphotidate, n-C16:0) (LPLIPAL2A160), EC 3.1.1.5
   2-hexadecanoyl-sn-glycerol 3-phosphate + H2O → Glycerol 3-phosphate + 2 H+ + Hexadecanoate (n-C16:0)  (cytoplasm)
   Genes: HMPREF0631_RS03600 or HMPREF0631_RS03600 [WP_002843484.1]

148. Lysophospholipase L2 (2-acylglycerophosphotidate, n-C16:1) (LPLIPAL2A161), EC 3.1.1.5
   2-hexadec-9-enoyl-sn-glycerol 3-phosphate + H2O → Glycerol 3-phosphate + 2 H+ + Hexadecenoate (n-C16:1)  (cytoplasm)
   Genes: HMPREF0631_RS03600 [WP_002843484.1] or HMPREF0631_RS03600

149. Lysophospholipase L2 (2-acylglycerophosphotidate, n-C18:0) (LPLIPAL2A180), EC 3.1.1.5
   2-octadecanoyl-sn-glycerol 3-phosphate + H2O → Glycerol 3-phosphate + 2 H+ + octadecanoate (n-C18:0)  (cytoplasm)
   Genes: HMPREF0631_RS03600 [WP_002843484.1] or HMPREF0631_RS03600

150. Lysophospholipase L2 (2-acylglycerophosphotidate, n-C18:1) (LPLIPAL2A181), EC 3.1.1.5
   2-octadec-11-enoyl-sn-glycerol 3-phosphate + H2O → Glycerol 3-phosphate + 2 H+ + octadecenoate (n-C18:1)  (cytoplasm)
   Genes: HMPREF0631_RS03600 or HMPREF0631_RS03600 [WP_002843484.1]

151. Lysophospholipase L2 (2-acylglycerophosphoethanolamine, n-C12:0) (LPLIPAL2E120), EC 3.1.1.5
   2-Acyl-sn-glycero-3-phosphoethanolamine (n-C12:0) + H2O → laurate + sn-Glycero-3-phosphoethanolamine + H+  (cytoplasm)
   Genes: HMPREF0631_RS03600 or HMPREF0631_RS03600 [WP_002843484.1]

152. Lysophospholipase L2 (2-acylglycerophosphoethanolamine, n-C14:0) (LPLIPAL2E140), EC 3.1.1.5
   2-Acyl-sn-glycero-3-phosphoethanolamine (n-C14:0) + H2O → sn-Glycero-3-phosphoethanolamine + H+ + tetradecanoate (n-C14:0)  (cytoplasm)
   Genes: HMPREF0631_RS03600 [WP_002843484.1] or HMPREF0631_RS03600

153. Lysophospholipase L2 (2-acylglycerophosphoethanolamine, n-C14:1) (LPLIPAL2E141), EC 3.1.1.5
   2-Acyl-sn-glycero-3-phosphoethanolamine (n-C14:1) + H2O → sn-Glycero-3-phosphoethanolamine + H+ + tetradecenoate (n-C14:1)  (cytoplasm)
   Genes: HMPREF0631_RS03600 or HMPREF0631_RS03600 [WP_002843484.1]

154. Lysophospholipase L2 (2-acylglycerophosphoethanolamine, n-C16:0) (LPLIPAL2E160), EC 3.1.1.5
   2-Acyl-sn-glycero-3-phosphoethanolamine (n-C16:0) + H2O → sn-Glycero-3-phosphoethanolamine + H+ + Hexadecanoate (n-C16:0)  (cytoplasm)
   Genes: HMPREF0631_RS03600 or HMPREF0631_RS03600 [WP_002843484.1]

155. Lysophospholipase L2 (2-acylglycerophosphoethanolamine, n-C16:1) (LPLIPAL2E161), EC 3.1.1.5
   2-Acyl-sn-glycero-3-phosphoethanolamine (n-C16:1) + H2O → sn-Glycero-3-phosphoethanolamine + H+ + Hexadecenoate (n-C16:1)  (cytoplasm)
   Genes: HMPREF0631_RS03600 [WP_002843484.1] or HMPREF0631_RS03600

156. Lysophospholipase L2 (2-acylglycerophosphoethanolamine, n-C18:0) (LPLIPAL2E180), EC 3.1.1.5
   2-Acyl-sn-glycero-3-phosphoethanolamine (n-C18:0) + H2O → sn-Glycero-3-phosphoethanolamine + H+ + octadecanoate (n-C18:0)  (cytoplasm)
   Genes: HMPREF0631_RS03600 [WP_002843484.1] or HMPREF0631_RS03600

157. Lysophospholipase L2 (2-acylglycerophosphoethanolamine, n-C18:1) (LPLIPAL2E181), EC 3.1.1.5
   2-Acyl-sn-glycero-3-phosphoethanolamine (n-C18:1) + H2O → sn-Glycero-3-phosphoethanolamine + H+ + octadecenoate (n-C18:1)  (cytoplasm)
   Genes: HMPREF0631_RS03600 [WP_002843484.1] or HMPREF0631_RS03600

158. Lysophospholipase L2 (2-acylglycerophosphoglycerol, n-C12:0) (LPLIPAL2G120), EC 3.1.1.5
   2-Acyl-sn-glycero-3-phosphoglycerol (n-C12:0) + H2O → laurate + Glycerophosphoglycerol + H+  (cytoplasm)
   Genes: HMPREF0631_RS03600 or HMPREF0631_RS03600 [WP_002843484.1]

159. Lysophospholipase L2 (2-acylglycerophosphoglycerol, n-C14:0) (LPLIPAL2G140), EC 3.1.1.5
   2-Acyl-sn-glycero-3-phosphoglycerol (n-C14:0) + H2O → Glycerophosphoglycerol + H+ + tetradecanoate (n-C14:0)  (cytoplasm)
   Genes: HMPREF0631_RS03600 or HMPREF0631_RS03600 [WP_002843484.1]

160. Lysophospholipase L2 (2-acylglycerophosphoglycerol, n-C14:1) (LPLIPAL2G141), EC 3.1.1.5
   2-Acyl-sn-glycero-3-phosphoglycerol (n-C14:1) + H2O → Glycerophosphoglycerol + H+ + tetradecenoate (n-C14:1)  (cytoplasm)
   Genes: HMPREF0631_RS03600 or HMPREF0631_RS03600 [WP_002843484.1]

161. Lysophospholipase L2 (2-acylglycerophosphoglycerol, n-C16:0) (LPLIPAL2G160), EC 3.1.1.5
   2-Acyl-sn-glycero-3-phosphoglycerol (n-C16:0) + H2O → Glycerophosphoglycerol + H+ + Hexadecanoate (n-C16:0)  (cytoplasm)
   Genes: HMPREF0631_RS03600 or HMPREF0631_RS03600 [WP_002843484.1]

162. Lysophospholipase L2 (2-acylglycerophosphoglycerol, n-C16:1) (LPLIPAL2G161), EC 3.1.1.5
   2-Acyl-sn-glycero-3-phosphoglycerol (n-C16:1) + H2O → Glycerophosphoglycerol + H+ + Hexadecenoate (n-C16:1)  (cytoplasm)
   Genes: HMPREF0631_RS03600 [WP_002843484.1] or HMPREF0631_RS03600

163. Lysophospholipase L2 (2-acylglycerophosphoglycerol, n-C18:0) (LPLIPAL2G180), EC 3.1.1.5
   2-Acyl-sn-glycero-3-phosphoglycerol (n-C18:0) + H2O → Glycerophosphoglycerol + H+ + octadecanoate (n-C18:0)  (cytoplasm)
   Genes: HMPREF0631_RS03600 [WP_002843484.1] or HMPREF0631_RS03600

164. Lysophospholipase L2 (2-acylglycerophosphoglycerol, n-C18:1) (LPLIPAL2G181), EC 3.1.1.5
   2-Acyl-sn-glycero-3-phosphoglycerol (n-C18:1) + H2O → Glycerophosphoglycerol + H+ + octadecenoate (n-C18:1)  (cytoplasm)
   Genes: HMPREF0631_RS03600 [WP_002843484.1] or HMPREF0631_RS03600

165. CTP:N-methylethanolamine-phosphate cytidylyltransferase (MEAPCT)
   N-methylethanolaminium phosphate(1-) + CTP + H+ ⇌ CDP-N-methylethanolamine + Diphosphate  (cytoplasm)
   Genes: HMPREF0631_RS07525 or HMPREF0631_RS07525 [WP_002844206.1]

166. Phosphoethanolamine Cytidyltransferase (PETHCT), EC 2.7.7.14
   CTP + O-phosphonatoethanaminium(1-) + H+ → CDP-ethanolamine(1-) + Diphosphate  (cytoplasm)
   Genes: nadD [HMPREF0631_RS09045]

167. Alkyl Acylglycerol Phosphoethanolamine Transferase (AGLPET)
   1-alkyl 2-acylglycerol + CDP-ethanolamine(1-) + H+ → 1-alkyl 2-acylglycerol 3-phosphoethanolamine + CMP + H2O  (cytoplasm)
   Genes: mraY [HMPREF0631_RS04770] or mraY [WP_002843721.1]